DTDP-L-rhamnose biosynthesis in Deminuibacter soli

Class: Carbohydrate biosynthesis. Proteins placed by automatic annotation (unreviewed entries).

Member: dTDP-4-dehydrorhamnose 3,5-epimerase (EC 5.1.3.13). Genes: rfbC (DXN05_18995, A0A3E1NFU2)
  dTDP-4-dehydro-6-deoxy-alpha-D-glucose = dTDP-4-dehydro-beta-L-rhamnose [RHEA:16969]
Member: dTDP-4-dehydrorhamnose reductase (EC 1.1.1.133). Genes: DXN05_20535 (A0A3E1NEA5), rfbD (DXN05_07735, A0A3E1NLF1)
  dTDP-beta-L-rhamnose + NADP(+) = dTDP-4-dehydro-beta-L-rhamnose + NADPH + H(+) [RHEA:21796]
